Organism: Digitaria exilis
Source: MapMan bin assignment (PLAZA 5.0)

Genes assigned to this bin (1):
- Dexi1B01G0003160

MapMan bin: Cellular respiration > oxidative phosphorylation > ATP synthase complex > assembly > chaperone (ATP11)
Identifier: 2.4.6.3.2
Parent bin: Cellular respiration > oxidative phosphorylation > ATP synthase complex > assembly
